Organism: Rattus norvegicus (translated from human by orthology)

Regulation collected from pathway and interaction resources:
- Nr5a1 (Steroidogenic factor 1) activates [this gene product] [HINT, HPRD, HuRI, InnateDB, IntAct, Lit-BM-17, SignaLink3; PMID 11459805, 11713202, 14963109, 25910212, 25416956, 32296183, 11196480, 21071413, 23331499]
- A0A8I6A2Y9 activates [this gene product] [Lit-BM-17, SIGNOR; PMID 19237537]
- Signalling regulators without a cited paper, each inhibits [this gene product]: Sox6 [Wang]
- Nr5a1 (Steroidogenic factor 1) induces transcription of [this gene product] [ARACNe-GTEx, ExTRI, TFactS, TRRD, TRRUST, DoRothEA confidence A; PMID 10446902, 11990799, 16439455, 16857744, 19188450, 7677767, 9121493, 9232190, 9658405]
- Ewsr1 induces transcription of [this gene product] [ExTRI, TRRUST; PMID 16206264, 18591936, 18626011]
- Sf1 induces transcription of [this gene product] [TRRUST; PMID 11923472, 9232190]
- A6IHU9 induces transcription of [this gene product] [Pavlidis2021; PMID 23169531]
- A6ILF7 induces transcription of [this gene product] [TFactS; PMID 20937355]
- B0BMU5 induces transcription of [this gene product] [ExTRI, GEREDB, NTNU.Curated, Pavlidis2021; PMID 18471437]
- Esrra (Steroid hormone receptor ERR1) induces transcription of [this gene product] [ExTRI, NTNU.Curated; PMID 16314306]
- Esrrg (Estrogen-related receptor gamma) induces transcription of [this gene product] [ExTRI, TRRUST, DoRothEA confidence D; PMID 16314306]
- Nr3c1 induces transcription of [this gene product] [ExTRI, NTNU.Curated; PMID 16857744]
- Transcription factors without a cited paper, each represses transcription of [this gene product]: Nr2f1 [TFactS]
- Binding partners, no direction known: A0A8I6A803 [HPRD, Lit-BM-17, SPIKE; PMID 16713569]; A6JL20 [Cui2007, HPRD, Wang; PMID 11459805]; Cops2 [HPRD, Lit-BM-17, MPPI, SPIKE; PMID 10713076, 16713569]; Phb2 [Cui2007, Wang]; Srebf1 [HPRD, Lit-BM-17, SPIKE; PMID 11713202, 16713569]

Target: A6IPW7
Identifier: A6IPW7